Pathway: Efferocytosis - Seriola lalandi dorsalis (Yellowtail amberjack)
KEGG pathway slal04148
Organism: Seriola lalandi dorsalis (Yellowtail amberjack) (Eukaryotes > Animals > Fishes > other Teleostei)
Projected from a reference pathway through KEGG orthologs, so not all of it need apply to this organism.
Class: Cellular Processes > Transport and catabolism

## Interactions and regulation (reference wiring, genes placed by orthology)
Key: -> activation, -| inhibition, => induced expression, =| repressed expression, --- binding, -+- dissociation, ..> indirect effect, -/- lost interaction, ... state change.
casp3a/111667597 [CASP3] -> xkr8.3 group (xkr8.3, xkr9, xkr7a, xkr4, xkr6a, xkr6b, 111655029 [XKR8], 111644257 [XKR4_6_7])
casp3a/111667597 [CASP3] -| atp8a2 group (atp8a2, atp8a1, atp11b, atp11a, 111654355 [ATP11])
xkr8.3 group --- bsg
xkr8.3 group ... Phosphatidylserine
Phosphatidylserine --- 111661160 [MFGE8]/111650402 [MFGE8]; gas6; pros1; adgrb1a/111657633 [ADGRB1]; stab1/stab2
111661160 [MFGE8]/111650402 [MFGE8] --- itgav
itgav --- itgb3/itgb3a/itgb5
itgb3/itgb3a/itgb5 --- ptk2aa/111657213 [PTK2]
ptk2aa/111657213 [PTK2] phosphorylates bcar1
bcar1 --- crk/crkl/111656071 [CRK]
crk/crkl/111656071 [CRK] -> dock1 (binding/association)
dock1 -> rac1a/111667536 [RAC1]
rac1a/111667536 [RAC1] -> abca7 group (abca7, 111659723 [ABCA1], 111665601 [ABCA1], 111665943 [ABCA1])
gas6 --- mertka; axl; tyro3
mertka -> mapk3/mapk1 (indirect effect)
mapk3/mapk1 => ptgs2b; atp2a1 group (atp2a1, atp2a3, atp2a1l, atp2a2b, 111647600 [ATP2A], 111647980 [ATP2A]) (indirect effect)
ptgs2b -> Prostaglandin E2 (indirect effect)
Prostaglandin E2 -> ptger2a group (ptger2a, ptger2b, ptger4c, ptger4a, ptger4b, 111669979 [PTGER4])
ptger2a group -> creb1b/111665325 [CREB1]/111652073 [CREB1] (indirect effect)
creb1b/111665325 [CREB1]/111652073 [CREB1] => tgfb1a
atp2a1 group -| camk2g2 group (camk2g2, camk2b1, camk2d2, camk2b2, camk2d1, 111673541 [CAMK2], 111669788 [CAMK2]) (indirect effect)
camk2g2 group phosphorylates mapk13 group (mapk13, mapk14a, mapk14b, mapk12b, mapk12a, mapk11, 111653210 [P38])
mapk13 group phosphorylates mapkapk2a/111667188 [MAPKAPK2]
mapkapk2a/111667188 [MAPKAPK2] ... alox5a (phosphorylation)
axl --- elmo1
elmo1 --- dock1
tyro3 --- elmo1
pros1 --- mertka; tyro3
adgrb1a/111657633 [ADGRB1] --- elmo1
stab1/stab2 --- gulp1a/111653225 [GULP1]
gulp1a/111653225 [GULP1] -> rac1a/111667536 [RAC1]
atp8a2 group --- cdc50aa/111645243 [TMEM30]
atp8a2 group ... Phosphatidylserine
ATP --- p2ry2.1/p2ry6/111655153 [P2RY12]
UTP --- p2ry2.1/p2ry6/111655153 [P2RY12]
Sphingosine 1-phosphate --- s1pr1
s1pr1 -> nfatc2b group (nfatc2b, nfatc2a, nfatc1, nfatc3a, nfatc4, 111654253 [NFATC3])
nfatc2b group => epas1a group (epas1a, hif1aa, hif1al, arnt)
epas1a group => epoa
epoa --- epor
epor -> jak2b/111651535 [JAK2]
jak2b/111651535 [JAK2] phosphorylates mapk3/mapk1
mapk3/mapk1 -> cebpb
cebpb => pparg/111658805 [NR1C3]/111667647 [NR1C3]
pparg/111658805 [NR1C3]/111667647 [NR1C3] --- rxraa/111668805 [RXRA]
pparg/111658805 [NR1C3]/111667647 [NR1C3] => mertka; gas6; 111661160 [MFGE8]/111650402 [MFGE8]; cd36
thbs1b/thbs1a --- cd36
cd36 -> map2k1/map2k2b/map2k2a (indirect effect)
map2k1/map2k2b/map2k2a phosphorylates mapk3/mapk1
ano6 group (ano6, ano3, ano4, ano5b, ano5a, ano7, ano11, ano9b, 111666873 [ANO9]) ... Phosphatidylserine
calr3b/111651878 [CALR]/111671697 [CALR] --- lrp1ab/111667743 [LRP1]; 111657333 [C1QB] group (111657333 [C1QB], 111650554 [C1QB], 111657321 [C1QG], 111657322 [C1QG])
111657333 [C1QB] group --- lrp1ab/111667743 [LRP1]; scarf1
lrp1ab/111667743 [LRP1] --- gulp1a/111653225 [GULP1]
scarf1 --- gulp1a/111653225 [GULP1]
pecam1b/111647527 [PECAM1] --- pecam1b/111647527 [PECAM1]
pecam1b/111647527 [PECAM1] -> ptpn6
adam17a group (adam17a, adam10a, adam9, adam9b, 111672592 [ADAM17], 111666982 [ADAM10], 111654257 [ADAM10]) -| mertka
megf10/111666916 [MEGF10_11]/111656885 [MEGF10_11] --- 111657333 [C1QB] group; gulp1a/111653225 [GULP1]
111668724 [SIRPA_B1_G]/111649494 [SIRPA_B1_G] -> ptpn6; ptpn11a/ptpn11b; 111657449 [SIGLEC10]; pecam1b/111647527 [PECAM1]
111657449 [SIGLEC10] -> ptpn6; ptpn11a/ptpn11b
rab5aa group (rab5aa, rab5ab, rab5b, rab5c, 111665760 [RAB5C], 111657106 [RAB5C]) --- tgfbrap1 group (tgfbrap1, vps8, vps11, vps16, vps18, vps33a, 111651005 [VPS3])
S-Adenosyl-L-methionine -> dnmt3aa/dnmt3ab
dnmt3aa/dnmt3ab -| dusp4 group (dusp4, dusp7, dusp5, dusp8a, dusp16, dusp2, 111655609 [DUSP2S], 111672175 [DUSP2S]) (indirect effect)
dusp4 group -| mapk3/mapk1
NAD+ -> sirt1
sirt1 -> pbx1b/111653533 [PBX1]
pbx1b/111653533 [PBX1] => il10
slc66a1/111652643 [PQLC2] ... L-Arginine
vps11 group (vps11, vps16, vps18, vps33a, vps39, vps41) --- rab7a group (rab7a, 111670680 [RAB7A], 111649239 [RAB7A], 111667766 [RAB7A])
lipf -> nr1h3; ppardb group (ppardb, pparg, 111658805 [NR1C3], 111667647 [NR1C3])
nr1h3 => abca7 group; tgfb1a
pla2g15 -> ppardb group

## Genes
casp3a (111663309): caspase-3-like [K02187; EC 3.4.22.56]
111667597: caspase-3-like [K02187; EC 3.4.22.56]
111664455: caspase-3-like [K04397; EC 3.4.22.60]
casp7 (111669656): caspase-7 isoform X1 [K04397; EC 3.4.22.60]
111654143: caspase-1-A-like isoform X1 [K01370; EC 3.4.22.36]
panx1 (111666650): pannexin-1 [K03443]
111647557: pannexin-1-like isoform X1 [K03443]
p2ry2.1 (111648978): P2Y purinoceptor 2-like [K04269]
p2ry6 (111648825): P2Y purinoceptor 6 [K04272]
111655153: P2Y purinoceptor 12-like [K04298]
sphk1 (111659689): sphingosine kinase 1 [K04718; EC 2.7.1.91]
111647507: sphingosine kinase 1-like [K04718; EC 2.7.1.91]
sphk2 (111652178): sphingosine kinase 2-like [K04718; EC 2.7.1.91]
s1pr1 (111668245): sphingosine 1-phosphate receptor 1 [K04288]
pla2g6 (111673436): 85/88 kDa calcium-independent phospholipase A2 isoform X1 [K16343; EC 3.1.1.4]
111659723: ATP-binding cassette sub-family A member 1-like isoform X1 [K05641]
111665601: ATP-binding cassette sub-family A member 1-like isoform X1 [K05641]
abca7 (111669992): ATP-binding cassette sub-family A member 1-like [K05641]
111665943: ATP-binding cassette sub-family A member 1-like isoform X1 [K05641]
111646979: probable G-protein coupled receptor 132 [K08426]
gpr132b (111645972): probable G-protein coupled receptor 132 [K08426]
adam17a (111644771): disintegrin and metalloproteinase domain-containing protein 17 [K06059; EC 3.4.24.86]
111672592: disintegrin and metalloproteinase domain-containing protein 17-like [K06059; EC 3.4.24.86]
111666982: disintegrin and metalloproteinase domain-containing protein 10-like [K06704; EC 3.4.24.81]
adam10a (111655135): disintegrin and metalloproteinase domain-containing protein 10 [K06704; EC 3.4.24.81]
111654257: disintegrin and metalloproteinase domain-containing protein 10-like [K06704; EC 3.4.24.81]
nfatc2b (111660684): nuclear factor of activated T-cells, cytoplasmic 2-like [K17332]
nfatc2a (111644232): nuclear factor of activated T-cells, cytoplasmic 2 isoform X1 [K17332]
nfatc1 (111658107): nuclear factor of activated T-cells, cytoplasmic 1 isoform X1 [K04446]
nfatc1 (111645629): nuclear factor of activated T-cells, cytoplasmic 1-like [K04446]
nfatc3a (111659127): nuclear factor of activated T-cells, cytoplasmic 3 isoform X1 [K17333]
111654253: nuclear factor of activated T-cells, cytoplasmic 3-like [K17333]
nfatc4 (111668383): nuclear factor of activated T-cells, cytoplasmic 4 [K17334]
epas1a (111655237): endothelial PAS domain-containing protein 1 isoform X1 [K08268]
hif1aa (111651106): hypoxia-inducible factor 1-alpha [K08268]
hif1al (111657960): hypoxia-inducible factor 3-alpha-like isoform X1 [K08268]
arnt (111652194): aryl hydrocarbon receptor nuclear translocator-like isoform X1 [K09097]
epoa (111646990): erythropoietin [K05437]
epor (111662520): erythropoietin receptor [K05079]
jak2b (111665981): tyrosine-protein kinase JAK2 [K04447; EC 2.7.10.2]
111651535: tyrosine-protein kinase JAK2-like [K04447; EC 2.7.10.2]
mapk3 (111657703): mitogen-activated protein kinase 1-like [K04371; EC 2.7.11.24]
mapk1 (111660943): mitogen-activated protein kinase 1 [K04371; EC 2.7.11.24]
cebpb (111661872): CCAAT/enhancer-binding protein beta-like [K10048]
111658805: peroxisome proliferator-activated receptor gamma-like [K08530]
pparg (111670200): peroxisome proliferator-activated receptor gamma [K08530]
111667647: peroxisome proliferator-activated receptor gamma-like [K08530]
rxraa (111655951): retinoic acid receptor RXR-alpha [K08524]
111668805: retinoic acid receptor RXR-beta-A-like [K08524]
111661160: lactadherin-like isoform X1 [K17253]
111650402: lactadherin-like isoform X1 [K17253]
gas6 (111668324): growth arrest-specific protein 6 [K05464]
mertka (111658974): tyrosine-protein kinase Mer-like [K05117; EC 2.7.10.1]
cd36 (111660053): platelet glycoprotein 4 [K06259]
thbs1b (111661462): thrombospondin 1 [K16857]
thbs1a (111663195): thrombospondin 1 [K16857]
map2k1 (111667016): dual specificity mitogen-activated protein kinase kinase 1 isoform X1 [K04368; EC 2.7.12.2]
map2k2b (111652614): dual specificity mitogen-activated protein kinase kinase 2-like [K04369; EC 2.7.12.2]
map2k2a (111656372): dual specificity mitogen-activated protein kinase kinase 2 [K04369; EC 2.7.12.2]
ptgs2b (111645378): prostaglandin G/H synthase 2 [K11987; EC 1.14.99.1]
ptger2a (111646041): prostaglandin E2 receptor EP2 subtype-like [K04259]
ptger2b (111667910): prostaglandin E2 receptor EP2 subtype-like [K04259]
ptger4c (111671080): prostaglandin E2 receptor EP4 subtype-like [K04261]
ptger4a (111645129): prostaglandin E2 receptor EP4 subtype-like isoform X1 [K04261]
111669979: prostaglandin E2 receptor EP4 subtype-like [K04261]
ptger4b (111668043): prostaglandin E2 receptor EP4 subtype [K04261]
dnmt3aa (111661597): DNA (cytosine-5)-methyltransferase 3A-like isoform X1 [K17398; EC 2.1.1.37]
dnmt3ab (111673100): DNA (cytosine-5)-methyltransferase 3A-like isoform X1 [K17398; EC 2.1.1.37]
creb1b (111673158): cyclic AMP-responsive element-binding protein 1-like [K05870]
111665325: cyclic AMP-responsive element-binding protein 1 [K05870]
111652073: cyclic AMP-responsive element-binding protein 1-like [K05870]
tgfb1a (111662255): transforming growth factor beta-1-like [K13375]
atp2a1 (111657700): sarcoplasmic/endoplasmic reticulum calcium ATPase 1 [K05853; EC 7.2.2.10]
atp2a3 (111663974): sarcoplasmic/endoplasmic reticulum calcium ATPase 1-like isoform X1 [K05853; EC 7.2.2.10]
111647600: sarcoplasmic/endoplasmic reticulum calcium ATPase 2-like [K05853; EC 7.2.2.10]
atp2a1l (111652250): sarcoplasmic/endoplasmic reticulum calcium ATPase 1 isoform X1 [K05853; EC 7.2.2.10]
atp2a2b (111652995): sarcoplasmic/endoplasmic reticulum calcium ATPase 2 isoform X1 [K05853; EC 7.2.2.10]
111647980: sarcoplasmic/endoplasmic reticulum calcium ATPase 2-like isoform X1 [K05853; EC 7.2.2.10]
camk2g2 (111645319): calcium\/calmodulin-dependent protein kinase type II subunit gamma isoform X1 [K04515; EC 2.7.11.17]
camk2b1 (111663086): calcium\/calmodulin-dependent protein kinase type II subunit beta isoform X1 [K04515; EC 2.7.11.17]
camk2d2 (111664493): calcium\/calmodulin-dependent protein kinase type II delta 2 chain isoform X1 [K04515; EC 2.7.11.17]
111673541: calcium\/calmodulin-dependent protein kinase type II subunit gamma-like isoform X1 [K04515; EC 2.7.11.17]
111669788: calcium\/calmodulin-dependent protein kinase type II subunit alpha-like [K04515; EC 2.7.11.17]
camk2b2 (111659482): calcium\/calmodulin-dependent protein kinase type II subunit beta isoform X1 [K04515; EC 2.7.11.17]
camk2d1 (111667982): calcium\/calmodulin-dependent protein kinase type II subunit delta isoform X1 [K04515; EC 2.7.11.17]
mapk13 (111650024): mitogen-activated protein kinase 13-like [K04441; EC 2.7.11.24]
mapk14a (111670673): mitogen-activated protein kinase 14A-like isoform X1 [K04441; EC 2.7.11.24]
mapk14b (111667674): mitogen-activated protein kinase 14A isoform X1 [K04441; EC 2.7.11.24]
mapk12b (111667284): mitogen-activated protein kinase 12-like [K04441; EC 2.7.11.24]
111653210: mitogen-activated protein kinase 14A-like [K04441; EC 2.7.11.24]
mapk12a (111661800): mitogen-activated protein kinase 12-like [K04441; EC 2.7.11.24]
mapk11 (111667336): mitogen-activated protein kinase 11-like [K04441; EC 2.7.11.24]
mapkapk2a (111667810): MAP kinase-activated protein kinase 2 [K04443; EC 2.7.11.1]
111667188: MAP kinase-activated protein kinase 2-like isoform X1 [K04443; EC 2.7.11.1]
alox5a (111654678): arachidonate 5-lipoxygenase [K00461; EC 1.13.11.34]
111655609: dual specificity protein phosphatase 8-like [K04459; EC 3.1.3.16, 3.1.3.48]
dusp4 (111655750): dual specificity protein phosphatase 4 [K04459; EC 3.1.3.16, 3.1.3.48]
dusp7 (111670187): dual specificity protein phosphatase 7-like [K04459; EC 3.1.3.16, 3.1.3.48]
dusp5 (111668520): dual specificity protein phosphatase 5 [K04459; EC 3.1.3.16, 3.1.3.48]
dusp8a (111661802): dual specificity protein phosphatase 8 isoform X1 [K04459; EC 3.1.3.16, 3.1.3.48]
111672175: dual specificity protein phosphatase 7-like [K04459; EC 3.1.3.16, 3.1.3.48]
dusp16 (111656020): dual specificity protein phosphatase 16 isoform X1 [K04459; EC 3.1.3.16, 3.1.3.48]
dusp2 (111660999): dual specificity protein phosphatase 2-like [K04459; EC 3.1.3.16, 3.1.3.48]
ano6 (111663683): anoctamin-6 isoform X1 [K19500]
ano3 (111666886): anoctamin-3 isoform X1 [K19498]
ano4 (111654772): anoctamin-4 isoform X1 [K19499]
ano5b (111668327): anoctamin-5-like [K19480]
ano5a (111666887): anoctamin-5 isoform X1 [K19480]
ano7 (111663336): anoctamin-7 [K19501]
ano11 (111656214): anoctamin-7-like isoform X1 [K19501]
111666873: anoctamin-9-like isoform X1 [K19503]
ano9b (111669313): anoctamin-9-like [K19503]
bsg (111657470): basigin isoform X1 [K06535]
111655029: XK-related protein 8-like [K26813]
xkr8.3 (111655031): XK-related protein 8-like [K26813]
xkr9 (111662874): XK-related protein 9 [K26814]
111644257: XK-related protein 7-like [K26811]
xkr7a (111661860): XK-related protein 7-like [K26811]
xkr4 (111648356): XK-related protein 4 [K26811]
xkr6a (111645996): XK-related protein 6-like [K26811]
xkr6b (111665221): XK-related protein 6 [K26811]
atp8a2 (111662997): phospholipid-transporting ATPase IB isoform X1 [K14802; EC 7.6.2.1]
atp8a1 (111648157): phospholipid-transporting ATPase IA isoform X1 [K14802; EC 7.6.2.1]
atp11b (111671671): probable phospholipid-transporting ATPase IF [K26934; EC 7.6.2.1]
111654355: probable phospholipid-transporting ATPase IH isoform X1 [K26934; EC 7.6.2.1]
atp11a (111665308): probable phospholipid-transporting ATPase IH isoform X1 [K26934; EC 7.6.2.1]
cdc50aa (111651638): cell cycle control protein 50A-like [K26935]
111645243: cell cycle control protein 50A-like [K26935]
pros1 (111668353): vitamin K-dependent protein S isoform X1 [K03908]
itgav (111659520): LOW QUALITY PROTEIN: integrin alpha-V [K06487]
itgb3 (111657078): integrin beta-3 isoform X1 [K06493]
itgb3a (111658453): integrin beta-3-like [K06493]
itgb5 (111654088): integrin beta-5 [K06588]
axl (111662207): tyrosine-protein kinase receptor UFO [K05115; EC 2.7.10.1]
tyro3 (111672844): tyrosine-protein kinase receptor TYRO3 [K05116; EC 2.7.10.1]
adgrb1a (111664426): adhesion G protein-coupled receptor B1 [K04596]
111657633: adhesion G protein-coupled receptor B1-like isoform X1 [K04596]
stab1 (111662318): stabilin-1 [K19020]
stab2 (111647799): stabilin-2 [K19013]
111657213: focal adhesion kinase 1-like [K05725; EC 2.7.10.2]
ptk2aa (111662376): focal adhesion kinase 1 isoform X1 [K05725; EC 2.7.10.2]
bcar1 (111647742): breast cancer anti-estrogen resistance protein 1 isoform X1 [K05726]
crk (111671297): C-crk adapter molecule crk [K04438]
crkl (111655640): crk-like protein [K04438]
111656071: C-crk adapter molecule crk [K04438]
elmo1 (111659257): engulfment and cell motility protein 1 isoform X1 [K12366]
dock1 (111655245): dedicator of cytokinesis protein 1 isoform X1 [K13708]
111667536: ras-related C3 botulinum toxin substrate 1-like [K04392]
rac1a (111672005): ras-related C3 botulinum toxin substrate 1 [K04392]
adam9 (111649397): disintegrin and metalloproteinase domain-containing protein 9 [K06834; EC 3.4.24.-]
adam9b (111660188): disintegrin and metalloproteinase domain-containing protein 9-like isoform X1 [K06834; EC 3.4.24.-]
111651878: calreticulin-like [K08057]
calr3b (111669159): calreticulin-like [K08057]
111671697: calreticulin-like [K08057]
111657333: complement C1q subcomponent subunit B-like [K03987]
111650554: complement C1q subcomponent subunit B-like [K03987]
111657321: complement C1q subcomponent subunit C-like [K03988]
111657322: LOW QUALITY PROTEIN: complement C1q subcomponent subunit C-like [K03988]
111667743: low-density lipoprotein receptor-related protein 1-like [K04550]
lrp1ab (111668950): low-density lipoprotein receptor-related protein 1-like [K04550]
111666916: multiple epidermal growth factor-like domains protein 11 [K24068]
megf10 (111648056): multiple epidermal growth factor-like domains protein 10 [K24068]
111656885: multiple epidermal growth factor-like domains protein 11 [K24068]
scarf1 (111668126): scavenger receptor class F member 1 [K24318]
gulp1a (111667447): PTB domain-containing engulfment adapter protein 1 isoform X1 [K23285]
111653225: PTB domain-containing engulfment adapter protein 1-like [K23285]
111657159: ras-related protein Rab-17-like [K07909]
rab5aa (111659338): ras-related protein Rab-5A [K07887]
rab5ab (111652636): ras-related protein Rab-5A [K07887]
rab5b (111659545): ras-related protein Rab-5B-like [K07888]
rab5c (111652822): ras-related protein Rab-5C [K07889]
111665760: ras-related protein Rab-5C-like [K07889]
111657106: ras-related protein Rab-5C-like [K07889]
tgfbrap1 (111668342): transforming growth factor-beta receptor-associated protein 1 [K20177]
111651005: transforming growth factor-beta receptor-associated protein 1-like [K20177]
vps8 (111672943): vacuolar protein sorting-associated protein 8 homolog isoform X1 [K20178]
vps11 (111654021): vacuolar protein sorting-associated protein 11 homolog [K20179]
vps16 (111669699): vacuolar protein sorting-associated protein 16 homolog isoform X1 [K20180]
vps18 (111672717): vacuolar protein sorting-associated protein 18 homolog [K20181]
vps33a (111644891): vacuolar protein sorting-associated protein 33A [K20182]
rab14l (111664731): ras-related protein Rab-14 [K07881]
111653115: ras-related protein Rab-14-like [K07881]
vps39 (111646808): vam6/Vps39-like protein isoform X1 [K20183]
vps41 (111656603): vacuolar protein sorting-associated protein 41 homolog [K20184]
111670680: ras-related protein Rab-7a-like [K07897; EC 3.6.5.2]
111649239: ras-related protein rab7-like [K07897; EC 3.6.5.2]
111667766: ras-related protein rab7-like [K07897; EC 3.6.5.2]
rab7a (111670952): ras-related protein rab7 [K07897; EC 3.6.5.2]
slc66a1 (111650008): lysosomal amino acid transporter 1 homolog isoform X1 [K23678]
111652643: lysosomal amino acid transporter 1 homolog [K23678]
arg1 (111657045): arginase-1 [K01476; EC 3.5.3.1]
111670607: arginase-2, mitochondrial-like [K01476; EC 3.5.3.1]
arg2 (111646803): arginase-2, mitochondrial [K01476; EC 3.5.3.1]
odc1 (111645548): ornithine decarboxylase [K01581; EC 4.1.1.17]
ch25hl3 (111647921): cholesterol 25-hydroxylase-like protein [K10223; EC 1.14.99.38]
ch25hl2 (111666783): cholesterol 25-hydroxylase-like protein 2 [K10223; EC 1.14.99.38]
111670054: cholesterol 25-hydroxylase-like protein [K10223; EC 1.14.99.38]
ch25h (111657183): cholesterol 25-hydroxylase [K10223; EC 1.14.99.38]
ch25hl1.2 (111667029): cholesterol 25-hydroxylase-like protein 1, member 2 [K10223; EC 1.14.99.38]
ch25hl1.1 (111667050): cholesterol 25-hydroxylase-like protein 1, member 1 [K10223; EC 1.14.99.38]
nr1h3 (111644318): oxysterols receptor LXR-alpha [K08536]
111658709: carnitine O-palmitoyltransferase 1, liver isoform-like isoform X1 [K08765; EC 2.3.1.21]
cpt1b (111671246): carnitine O-palmitoyltransferase 1, liver isoform-like [K08765; EC 2.3.1.21]
cpt1a2b (111662452): carnitine O-palmitoyltransferase 1, liver isoform-like [K08765; EC 2.3.1.21]
cpt1ab (111661771): carnitine O-palmitoyltransferase 1, liver isoform-like isoform X1 [K08765; EC 2.3.1.21]
111661846: cytochrome b-c1 complex subunit Rieske, mitochondrial-like [K00411; EC 7.1.1.8]
uqcrfs1 (111669311): cytochrome b-c1 complex subunit Rieske, mitochondrial-like [K00411; EC 7.1.1.8]
sirt1 (111669537): NAD-dependent protein deacetylase sirtuin-1 [K11411; EC 2.3.1.286]
111653533: pre-B-cell leukemia transcription factor 1-like isoform X1 [K09355]
pbx1b (111662587): pre-B-cell leukemia transcription factor 1 isoform X1 [K09355]
il10 (111667880): interleukin-10 [K05443]
lipf (111655119): lysosomal acid lipase/cholesteryl ester hydrolase [K01052; EC 3.1.1.13]
pla2g15 (111658751): group XV phospholipase A2 [K06129; EC 3.1.1.5]
ppardb (111670756): peroxisome proliferator-activated receptor delta [K04504]
111657929: MFS transporter, SP family, solute carrier family 2 (facilitated glucose transporter), member 1 [K07299]
111658845: MFS transporter, SP family, solute carrier family 2 (facilitated glucose transporter), member 1 [K07299]
slc2a1c (111646791): MFS transporter, SP family, solute carrier family 2 (facilitated glucose transporter), member 1 [K07299]
111644188: monocarboxylate transporter 1-like [K08179]
slc16a1a (111662369): monocarboxylate transporter 1 [K08179]
sgk2b (111650865): serine/threonine-protein kinase Sgk1-like [K13302; EC 2.7.11.1]
111655039: serine/threonine-protein kinase Sgk1-like [K13302; EC 2.7.11.1]
sgk1 (111651204): serine/threonine-protein kinase Sgk1 isoform X1 [K13302; EC 2.7.11.1]
111647527: LOW QUALITY PROTEIN: platelet endothelial cell adhesion molecule-like [K06471]
pecam1b (111655472): platelet endothelial cell adhesion molecule-like isoform X1 [K06471]
111657449: sialic acid-binding Ig-like lectin 10 [K06749]
111668724: uncharacterized protein LOC111668724 [K06551]
111649494: V-set domain-containing T-cell activation inhibitor 1-like [K06551]
ptpn6 (111669899): tyrosine-protein phosphatase non-receptor type 6 isoform X1 [K05697; EC 3.1.3.48]
ptpn11a (111666017): tyrosine-protein phosphatase non-receptor type 11 isoform X1 [K07293; EC 3.1.3.48]
ptpn11b (111656118): tyrosine-protein phosphatase non-receptor type 11-like isoform X1 [K07293; EC 3.1.3.48]

## Compounds on the reference map, across all species
ATP; NAD+; S-Adenosyl-L-methionine; D-Glucose; L-Arginine; L-Methionine; UTP; L-Ornithine; Putrescine; Fatty acid; (S)-Lactate; Cholesterol; Prostaglandin E2; Cholesterol ester; Phosphatidylserine; 1-Acyl-sn-glycero-3-phosphocholine; Sphingosine 1-phosphate; Lipoxin A4; 25-Hydroxycholesterol; Cholest-5-ene-3beta,26-diol; Resolvin D1

## Related pathways
Glycolysis / Gluconeogenesis; Autophagy - animal; Phagosome
